Organism: Halobacteroides halobius DSM 5150, genome GCF_000328625.1 (Clostridia); 2 of 4 orthologous groups of one pathway present.

- SerA, Phosphoglycerate dehydrogenase (COG0111; EC 1.1.1.95): HALHA_RS00135 (WP_015325782.1, 528 aa), HALHA_RS04275 (WP_015326562.1, 320 aa)
  (2R)-3-phosphoglycerate + NAD(+) = 3-phosphooxypyruvate + NADH + H(+)
- GlyA, Glycine/serine hydroxymethyltransferase (COG0112; EC 2.1.2.1): HALHA_RS12105 (WP_015328059.1, 410 aa)
  (6R)-5,10-methylene-5,6,7,8-tetrahydrofolate + glycine + H2O = (6S)-5,6,7,8-tetrahydrofolate + L-serine
Not found in this genome: SerC (COG1932), SerB (COG0560)

Pathway or system: Serine biosynthesis.
